One subsystem of EMBL GEMs Belnapia moabensis DSM 16746, a genome-scale metabolic model of Belnapia moabensis DSM 16746: 3 reactions and 3 genes.
The model file names no subsystems; reactions are grouped by the subsystem or pathway that their identifiers have in BiGG, VMH, KEGG or MetaCyc, so a group may be only a fragment of its pathway.

- AMP + Inorganic triphosphate <=> ADP + Diphosphate in the cytosol. Adenylate kinase (Inorganic triphosphate) (EC 2.7.4.3), encoded by WP_043340417.1.
- ATP + Ammonium + UTP => ADP + CTP + 2 H+ + Phosphate in the cytosol. CTP synthase  NH3 (EC 6.3.4.2), encoded by WP_043340763.1.
- H+ + H2O + 5-Methylcytosine <=> Ammonium + Thymine in the cytosol. 5-Methylcytosine aminohydrolase (EC 3.5.4.1), encoded by WP_043336876.1.

Subsystem: Nucleotide Metabolism